Organism: Solanum lycopersicum
Source: TomatoCyc table of 20230103 (computationally predicted pathway/genome database)

Steps:
1. ammonium + L-glutamate + ATP => H+ + L-glutamine + ADP + phosphate (EC 6.3.1.2)
   enzyme: cytosolic glutamine synthetase, encoded by GS1
   enzyme: glutamine synthetase, encoded by Solyc01g056450.3, Solyc01g080280.3, Solyc04g014510.3, Solyc05g051250.3, Solyc06g011330.3, Solyc10g083550.1, Solyc10g083840.1, Solyc10g083850.3, Solyc11g011380.2, Solyc12g041870.3
2. L-glutamine + 2-oxoglutarate + NADH + H+ => 2 L-glutamate + NAD+ (EC 1.4.1.14)
   enzyme: glutamate synthase, encoded by Solyc03g083440.4

Genes (11): GS1, Solyc01g056450, GS2, gts1, Solyc05g051250, Solyc06g011330, Solyc10g083550, Solyc10g083840, Solyc10g083850, Solyc12g041870, Solyc03g083440

Pathway name: ammonia assimilation cycle I

Identifier: PWY-6963
Synonyms: GS/GOGAT pathway
Pathway class: Ammonia Assimilation
Part of: superpathway of ammonia assimilation (plants)
Sub-pathways: L-glutamine biosynthesis I; L-glutamate biosynthesis IV
Evidence in the reference record: computational

Summary (from the reference record of this pathway):
The primary nitrogen assimilation routes in photosynthetic eukaryotes and prokaryotes are nitrogen fixation, nitrate assimilation, and ammonia assimilation. Ammonia is liberated by photorespiration, protein and amino acid metabolism, and the breakdown of nitrogen transport compounds. The rate of ammonia generation during photorespiration is about 10 times the rate of nitrate assimilation. The ammonia released from photorespiration is immediately re-assimilated via the ammonia assimilation cycle. The net result of this cycle is the conversion of one molecule of ammonia to one molecule of glutamate at the expense of one ATP molecule. The pathway includes two steps catalyzed by glutamine synthetase (GS) and glutamate synthase (also known as glutamine oxoglutarate aminotansferase or GOGAT), and thus is often referred to as the GS/GOGAT pathway. Two types of GOGAT are known in photosynthetic organisms - NADH-dependent, and ferredoxin-dependent. NADH-GOGAT is found in the nucleus of vascular plants, fungi, and diatoms. The ferredoxin-dependent enzyme is only found in Cyanobacteria and photosynthetic eukaryotes (see ammonia assimilation cycle II). An NADPH-dependent version of GOGAT is found in non-photosynthetic bacteria and archaea (see ammonia assimilation cycle III).
